A KEGG organism pathway
Organism: Arcanobacterium buesumense (Prokaryotes > Bacteria > Actinomycetota > Arcanobacterium)
Projected from a reference pathway through KEGG orthologs, so not all of it need apply to this organism.

Reaction sequence 1
Step 1: D-Fructose 6-phosphate <=> D-Mannose 6-phosphate. D-Mannose 6-phosphate <=> D-Fructose 6-phosphate (R00772, EC 5.3.1.8). Catalysed by mannose-6-phosphate isomerase: manA (HC352_07975).
Step 2: D-Mannose 6-phosphate <=> D-Mannose 1-phosphate (R01818, EC 5.4.2.8). Catalysed by phosphomannomutase: HC352_06525.
Step 3: D-Mannose 1-phosphate => GDP-mannose. GTP + D-Mannose 1-phosphate <=> Diphosphate + GDP-mannose (R00885, EC 2.7.7.13). Catalysed by mannose-1-phosphate guanylyltransferase: HC352_06565.

Further reactions
D-Fructose => D-Fructose 6-phosphate. ATP + D-Fructose <=> ADP + D-Fructose 6-phosphate (R00760, EC 2.7.1.4). Catalysed by fructokinase: HC352_00185, HC352_07660.
D-Fructose 6-phosphate => D-Fructose 1,6-bisphosphate. ATP + D-Fructose 6-phosphate <=> ADP + D-Fructose 1,6-bisphosphate (R00756, EC 2.7.1.11). Catalysed by 6-phosphofructokinase 1: HC352_06650.
D-Fructose 6-phosphate <=> D-Fructose 1,6-bisphosphate. Diphosphate + D-Fructose 6-phosphate <=> Orthophosphate + D-Fructose 1,6-bisphosphate (R00764, EC 2.7.1.90). Catalysed by diphosphate-dependent phosphofructokinase: HC352_03580.
D-Fructose 1,6-bisphosphate <=> D-Glyceraldehyde 3-phosphate. D-Fructose 1,6-bisphosphate <=> Glycerone phosphate + D-Glyceraldehyde 3-phosphate (R01068, EC 4.1.2.13). Catalysed by fructose-bisphosphate aldolase, class II: fbaA (HC352_00945).
D-Glyceraldehyde 3-phosphate <=> Glycerone phosphate (R01015, EC 5.3.1.1). Catalysed by triosephosphate isomerase (TIM): HC352_04210.
D-Fructose 1-phosphate <=> Glycerone phosphate + D-Glyceraldehyde (R02568, EC 4.1.2.13). Catalysed by fructose-bisphosphate aldolase, class II: fbaA.
D-Allose 6-phosphate <=> D-Allulose 6-phosphate (R09030, EC 5.3.1.6). Catalysed by ribose 5-phosphate isomerase B: HC352_02365.

The pathway described above: Fructose and mannose metabolism - Arcanobacterium buesumense
KEGG pathway arca00051
Class: Metabolism > Carbohydrate metabolism

Modules complete in this genome
GDP-Man biosynthesis, Fru-6P => GDP-Man (M01000)
